RNA polymerase - Luteibacter aegosomatissinici
KEGG pathway laeo03020
Organism: Luteibacter aegosomatissinici (Prokaryotes > Bacteria > other Gammaproteobacteria > Luteibacter)
Derived from the reference map by orthology, which does not show that the pathway is active here.
Only part of this genome's gene assignments is listed here.
Class: Genetic Information Processing > Transcription

[Genes]
rpoA (L2Y97_05220): DNA-directed RNA polymerase subunit alpha [K03040; EC 2.7.7.6]
rpoB (L2Y97_05065): DNA-directed RNA polymerase subunit beta [K03043; EC 2.7.7.6]
rpoC (L2Y97_05070): DNA-directed RNA polymerase subunit beta' [K03046; EC 2.7.7.6]
rpoZ (L2Y97_19520): DNA-directed RNA polymerase subunit omega [K03060; EC 2.7.7.6]
